Tetrahydrofolate interconversion in Thermosipho melanesiensis BI429

Class: One-carbon metabolism. Proteins placed by automatic annotation (unreviewed entries).

Member: methylenetetrahydrofolate reductase (NADH) (EC 1.5.1.54); methylenetetrahydrofolate reductase [NAD(P)H] (EC 1.5.1.20). Genes: Tmel_0731 (A6LKZ4)
  (6S)-5-methyl-5,6,7,8-tetrahydrofolate + NAD(+) = (6R)-5,10-methylene-5,6,7,8-tetrahydrofolate + NADH + H(+) [RHEA:19821]
